(R)-mevalonate degradation in Bordetella genomosp. 9

Class: Metabolic intermediate metabolism. Proteins placed by automatic annotation (unreviewed entries).

Sub-pathway: (S)-3-hydroxy-3-methylglutaryl-CoA from (R)-mevalonate
Step 1 of 1: hydroxymethylglutaryl-CoA reductase (EC 1.1.1.88). Genes: CAL13_03485 (A0A1W6Z559), CAL26_02760 (A0A261RRJ8)
  (R)-mevalonate + 2 NAD(+) + CoA = (3S)-3-hydroxy-3-methylglutaryl-CoA + 2 NADH + 2 H(+) [RHEA:14833]
